EMBL GEMs Syntrophomonas wolfei subsp wolfei str Goettingen G311: Membrane Lipid Metabolism
Organism: Syntrophomonas wolfei subsp wolfei str Goettingen G311
49 reactions and 19 genes.
The model file names no subsystems; reactions are grouped by the subsystem or pathway that their identifiers have in BiGG, VMH, KEGG or MetaCyc, so a group may be only a fragment of its pathway.

- Butanoyl-CoA + FAD ⇌ Crotonoyl-CoA + FADH2 in the cytosol. Acyl-CoA dehydrogenase (butanoyl-CoA) (EC 1.3.99.3), encoded by WP_011639725.1 or WP_011639830.1 or WP_011641234.1 or WP_011641323.1.
- (S)-3-Hydroxybutanoyl-CoA ⇌ Crotonoyl-CoA + H2O in the cytosol. 3-hydroxyacyl-CoA dehydratase (3-hydroxybutanoyl-CoA) (EC 4.2.1.55), encoded by WP_011640082.1 or WP_011640216.1 or WP_011641417.1 or WP_011641511.1 or WP_011641933.1.
- FAD + Hexanoyl-CoA (n-C6:0CoA) ⇌ FADH2 + Trans-Hex-2-enoyl-CoA in the cytosol. Acyl-CoA dehydrogenase (hexanoyl-CoA) (EC 1.3.99.3), encoded by WP_011639725.1 or WP_011639830.1 or WP_011641234.1 or WP_011641323.1.
- (S)-3-Hydroxyhexanoyl-CoA ⇌ H2O + Trans-Hex-2-enoyl-CoA in the cytosol. 3-hydroxyacyl-CoA dehydratase (3-hydroxyhexanoyl-CoA) (EC 4.2.1.74), encoded by WP_011640082.1 or WP_011640216.1 or WP_011641417.1 or WP_011641511.1.
- FAD + Octanoyl-CoA (n-C8:0CoA) ⇌ FADH2 + Trans-Oct-2-enoyl-CoA in the cytosol. Acyl-CoA dehydrogenase (octanoyl-CoA) (EC 1.3.99.3), encoded by WP_011639725.1 or WP_011639830.1 or WP_011641323.1.
- (S)-3-Hydroxyoctanoyl-CoA ⇌ H2O + Trans-Oct-2-enoyl-CoA in the cytosol. 3-hydroxyacyl-CoA dehydratase (3-hydroxyoctanoyl-CoA) (EC 4.2.1.74), encoded by WP_011640082.1 or WP_011640216.1 or WP_011641417.1 or WP_011641511.1.
- Dodecanoyl-CoA (n-C12:0CoA) + FAD → Trans-Dodec-2-enoyl-CoA + FADH2 in the cytosol. Acyl-CoA dehydrogenase (dodecanoyl-CoA) (EC 1.3.99.3), encoded by WP_011639725.1 or WP_011639830.1 or WP_011641323.1.
- (S)-3-Hydroxydodecanoyl-CoA ⇌ Trans-Dodec-2-enoyl-CoA + H2O in the cytosol. 3-hydroxyacyl-CoA dehydratase (3-hydroxydodecanoyl-CoA) (EC 4.2.1.74), encoded by WP_011640082.1 or WP_011640216.1 or WP_011641417.1 or WP_011641511.1.
- FAD + Tetradecanoyl-CoA (n-C14:0CoA) ⇌ FADH2 + Trans-Tetradec-2-enoyl-CoA in the cytosol. Acyl-CoA dehydrogenase (tetradecanoyl-CoA) (EC 1.3.99.3), encoded by WP_011639725.1 or WP_011639830.1 or WP_011641323.1.
- Tetradecenoyl-CoA (n-C14:1CoA) ⇌ Trans-Tetradec-2-enoyl-CoA in the cytosol. 3-cis-2-trans-enoyl-CoA isomerase (EC 5.3.3.8), encoded by WP_011640216.1 or WP_011640739.1 or WP_011641417.1 or WP_011641511.1.
- (S)-3-Hydroxytetradecanoyl-CoA ⇌ H2O + Trans-Tetradec-2-enoyl-CoA in the cytosol. 3-hydroxyacyl-CoA dehydratase (3-hydroxytetradecanoyl-CoA) (EC 4.2.1.74), encoded by WP_011640082.1 or WP_011640216.1 or WP_011641417.1 or WP_011641511.1.
- FAD + Stearoyl-CoA (n-C18:0CoA) ⇌ FADH2 + Trans-Octadec-2-enoyl-CoA in the cytosol. Acyl-CoA dehydrogenase (octadecanoyl-CoA), encoded by WP_011639725.1 or WP_011639830.1 or WP_011641323.1.
- Octadecenoyl-CoA (n-C18:1CoA) ⇌ Trans-Octadec-2-enoyl-CoA in the cytosol. 3-cis-2-trans-enoyl-CoA isomerase (EC 5.3.3.8), encoded by WP_011640216.1 or WP_011640739.1 or WP_011641417.1 or WP_011641511.1.
- (S)-3-Hydroxyoctadecanoyl-CoA ⇌ H2O + Trans-Octadec-2-enoyl-CoA in the cytosol. 3-hydroxyacyl-CoA dehydratase (3-hydroxyoctadecanoyl-CoA) (EC 4.2.1.134), encoded by WP_011640216.1 or WP_011641417.1 or WP_011641511.1.
- Hexadecenoyl-CoA (n-C16:1CoA) ⇌ Trans-Hexadec-2-enoyl-CoA in the cytosol. 3-cis-2-trans-enoyl-CoA isomerase (EC 5.3.3.8), encoded by WP_011640216.1 or WP_011640739.1 or WP_011641417.1 or WP_011641511.1.
- FAD + Palmitoyl-CoA (n-C16:0CoA) ⇌ FADH2 + Trans-Hexadec-2-enoyl-CoA in the cytosol. Acyl-CoA dehydrogenase (hexadecanoyl-CoA) (EC 1.3.99.3), encoded by WP_011639725.1 or WP_011639830.1 or WP_011641323.1.
- (S)-3-Hydroxyhexadecanoyl-CoA ⇌ H2O + Trans-Hexadec-2-enoyl-CoA in the cytosol. 3-hydroxyacyl-CoA dehydratase (3-hydroxyhexadecanoyl-CoA) (EC 4.2.1.74), encoded by WP_011640082.1 or WP_011640216.1 or WP_011641417.1 or WP_011641511.1.
- 2 Acetyl-CoA ⇌ Acetoacetyl-CoA + CoA in the cytosol. Acetyl-CoA C-acetyltransferase (EC 2.3.1.9), encoded by WP_011640215.1 or WP_011640889.1 or WP_011641324.1 or WP_011641437.1.
- Acetoacetyl-CoA + H+ + NADH ⇌ (S)-3-Hydroxybutanoyl-CoA + NAD+ in the cytosol. 3-hydroxyacyl-CoA dehydrogenase (acetoacetyl-CoA) (EC 1.1.1.35), encoded by WP_011641325.1.
- (S)-3-Hydroxybutanoyl-CoA + NAD+ → Acetoacetyl-CoA + H+ + NADH in the cytosol. 3-hydroxyacyl-CoA dehydrogenase (acetoacetyl-CoA) (EC 1.1.1.35), encoded by WP_011640739.1.
- Acetyl-CoA + Butanoyl-CoA ⇌ 3-Oxohexanoyl-CoA + CoA in the cytosol. Acetyl-CoA C-acyltransferase (butanoyl-CoA) (r) (EC 2.3.1.9), encoded by WP_011640215.1 or WP_011641437.1.
- 3-Oxohexanoyl-CoA + H+ + NADH ⇌ (S)-3-Hydroxyhexanoyl-CoA + NAD+ in the cytosol. 3-hydroxyacyl-CoA dehydrogenase (3-oxohexanoyl-CoA) (EC 1.1.1.35), encoded by WP_011641325.1.
- (S)-3-Hydroxyhexanoyl-CoA + NAD+ → 3-Oxohexanoyl-CoA + H+ + NADH in the cytosol. 3-hydroxyacyl-CoA dehydrogenase (3-oxohexanoyl-CoA) (EC 1.1.1.35), encoded by WP_011640739.1.
- Acetyl-CoA + Hexanoyl-CoA (n-C6:0CoA) ⇌ 3-Oxooctanoyl-CoA + CoA in the cytosol. Acetyl-CoA C-acyltransferase (hexanoyl-CoA) (r) (EC 2.3.1.9), encoded by WP_011640215.1.
- 3-Oxooctanoyl-CoA + H+ + NADH ⇌ (S)-3-Hydroxyoctanoyl-CoA + NAD+ in the cytosol. 3-hydroxyacyl-CoA dehydrogenase (3-oxooctanoyl-CoA) (EC 1.1.1.35), encoded by WP_011641325.1.
- (S)-3-Hydroxyoctanoyl-CoA + NAD+ → 3-Oxooctanoyl-CoA + H+ + NADH in the cytosol. 3-hydroxyacyl-CoA dehydrogenase (3-oxooctanoyl-CoA) (EC 1.1.1.35), encoded by WP_011640739.1.
- Acetyl-CoA + Octanoyl-CoA (n-C8:0CoA) ⇌ 3-Oxodecanoyl-CoA + CoA in the cytosol. Acetyl-CoA C-acyltransferase (octanoyl-CoA) (r) (EC 2.3.1.9), encoded by WP_011640215.1.
- 3-Oxodecanoyl-CoA + H+ + NADH ⇌ (S)-3-Hydroxydecanoyl-CoA + NAD+ in the cytosol. 3-hydroxyacyl-CoA dehydrogenase (3-oxodecanoyl-CoA) (EC 1.1.1.35), encoded by WP_011641325.1.
- (S)-3-Hydroxydecanoyl-CoA ⇌ Trans-Dec-2-enoyl-CoA + H2O in the cytosol. 3-hydroxyacyl-CoA dehydratase (3-hydroxydecanoyl-CoA) (EC 4.2.1.74), encoded by WP_011640082.1 or WP_011640216.1 or WP_011641417.1 or WP_011641511.1.
- Decanoyl-CoA (n-C10:0CoA) + FAD ⇌ Trans-Dec-2-enoyl-CoA + FADH2 in the cytosol. Acyl-CoA dehydrogenase (decanoyl-CoA) (EC 1.3.99.3), encoded by WP_011639725.1 or WP_011639830.1 or WP_011641323.1.
- (S)-3-Hydroxydecanoyl-CoA + NAD+ → 3-Oxodecanoyl-CoA + H+ + NADH in the cytosol. 3-hydroxyacyl-CoA dehydrogenase (3-oxodecanoyl-CoA) (EC 1.1.1.35), encoded by WP_011640739.1.
- 3-Oxododecanoyl-CoA + CoA → Acetyl-CoA + Decanoyl-CoA (n-C10:0CoA) in the cytosol. Acetyl-CoA C-acyltransferase (decanoyl-CoA) (r) (EC 2.3.1.9), encoded by WP_011640215.1.
- Acetyl-CoA + Dodecanoyl-CoA (n-C12:0CoA) ⇌ 3-Oxotetradecanoyl-CoA + CoA in the cytosol. Acetyl-CoA C-acyltransferase (dodecanoyl-CoA) (r) (EC 2.3.1.9), encoded by WP_011640215.1.
- 3-Oxotetradecanoyl-CoA + H+ + NADH ⇌ (S)-3-Hydroxytetradecanoyl-CoA + NAD+ in the cytosol. 3-hydroxyacyl-CoA dehydrogenase (3-oxotetradecanoyl-CoA) (EC 1.1.1.35), encoded by WP_011641325.1.
- (S)-3-Hydroxytetradecanoyl-CoA + NAD+ → 3-Oxotetradecanoyl-CoA + H+ + NADH in the cytosol. 3-hydroxyacyl-CoA dehydrogenase (3-oxotetradecanoyl-CoA) (EC 1.1.1.35), encoded by WP_011640739.1.
- Acetyl-CoA + Tetradecanoyl-CoA (n-C14:0CoA) ⇌ 3-Oxohexadecanoyl-CoA + CoA in the cytosol. Acetyl-CoA C-acyltransferase (tetradecanoyl-CoA) (r) (EC 2.3.1.9), encoded by WP_011640215.1.
- 3-Oxohexadecanoyl-CoA + H+ + NADH ⇌ (S)-3-Hydroxyhexadecanoyl-CoA + NAD+ in the cytosol. 3-hydroxyacyl-CoA dehydrogenase (3-oxohexadecanoyl-CoA) (EC 1.1.1.35), encoded by WP_011641325.1.
- (S)-3-Hydroxyhexadecanoyl-CoA + NAD+ → 3-Oxohexadecanoyl-CoA + H+ + NADH in the cytosol. 3-hydroxyacyl-CoA dehydrogenase (3-oxohexadecanoyl-CoA) (EC 1.1.1.35), encoded by WP_011640739.1.
- 3-Oxooctadecanoyl-CoA + CoA ⇌ Acetyl-CoA + Palmitoyl-CoA (n-C16:0CoA) in the cytosol. Acetyl-CoA acyltransferase (hexadecanoyl-CoA), (r), encoded by WP_011640215.1.
- Acetyl-CoA + ATP + Bicarbonate → ADP + H+ + Malonyl-CoA + Phosphate in the cytosol. Acetyl-CoA carboxylase (EC 6.4.1.2), no gene assigned.
- Acyl carrier protein + Malonyl-CoA ⇌ CoA + Malonyl-[acyl-carrier protein] in the cytosol. Malonyl-CoA-ACP transacylase (EC 2.3.1.86), encoded by WP_011641242.1 and WP_011641244.1.
- Acetyl-ACP + H+ + Malonyl-[acyl-carrier protein] → Acyl carrier protein + Acetoacetyl-ACP + CO2 in the cytosol. Beta-ketoacyl-ACP synthase (EC 2.3.1.86), encoded by WP_011641241.1 or WP_011641246.1.
- Acyl carrier protein + Acetyl-CoA ⇌ Acetyl-ACP + CoA in the cytosol. Acetyl-CoA ACP transacylase (EC 2.3.1.86), encoded by WP_011641241.1 or WP_011641246.1.
- Acetyl-CoA + H+ + Malonyl-[acyl-carrier protein] → Acetoacetyl-ACP + CO2 + CoA in the cytosol. Beta-ketoacyl-ACP synthase (2) (EC 2.3.1.180), encoded by WP_011641241.1 or WP_011641246.1.
- H+ + Malonyl-[acyl-carrier protein] → Acetyl-ACP + CO2 in the cytosol. Malonyl-ACP decarboxylase (EC 4.1.1.87), encoded by WP_011641241.1 or WP_011641246.1.
- 3-Oxododecanoyl-CoA + H+ + NADH ⇌ (S)-3-Hydroxydodecanoyl-CoA + NAD+ in the cytosol. 3-hydroxyacyl-CoA dehydrogenase (3-oxododecanoyl-CoA) (EC 1.1.1.35), encoded by WP_011641325.1.
- (S)-3-Hydroxydodecanoyl-CoA + NAD+ → 3-Oxododecanoyl-CoA + H+ + NADH in the cytosol. 3-hydroxyacyl-CoA dehydrogenase (3-oxododecanoyl-CoA) (EC 1.1.1.35), encoded by WP_011640739.1.
- 3-Oxooctadecanoyl-CoA + H+ + NADH ⇌ (S)-3-Hydroxyoctadecanoyl-CoA + NAD+ in the cytosol. 3-hydroxyacyl-CoA dehydrogenase (3-oxooctadecanoyl-CoA), peroxisomal (EC 1.1.1.35), encoded by WP_011641325.1.
- (S)-3-Hydroxyoctadecanoyl-CoA + NAD+ → 3-Oxooctadecanoyl-CoA + H+ + NADH in the cytosol. 3-hydroxyacyl-CoA dehydrogenase (3-oxooctadecanoyl-CoA) (EC 1.1.1.35), encoded by WP_011640739.1.

Genes: WP_011640215.1, WP_011640889.1, WP_011641324.1, WP_011641437.1, WP_011639725.1, WP_011639830.1, WP_011641234.1, WP_011641323.1, WP_011641241.1, WP_011641246.1, WP_011640216.1, WP_011640739.1, WP_011641417.1, WP_011641511.1, WP_011640082.1, WP_011641933.1, WP_011641325.1, WP_011641242.1, WP_011641244.1